Pathway: Biosynthesis of various plant secondary metabolites - Pseudolactococcus piscium
KEGG pathway lpk00999
Organism: Pseudolactococcus piscium (Prokaryotes > Bacteria > Bacilli > Pseudolactococcus)
Derived from the reference map by orthology, which does not show that the pathway is active here.
Class: Metabolism > Biosynthesis of other secondary metabolites

[Reactions]
* L-Methionine => S-Adenosyl-L-methionine. Orthophosphate + Diphosphate + S-Adenosyl-L-methionine <=> ATP + L-Methionine + H2O (R00177, EC 2.5.1.6). Catalysed by S-adenosylmethionine synthetase: LACPI_1812.
* cis-beta-D-Glucosyl-2-hydroxycinnamate => cis-2-Hydroxycinnamate. cis-beta-D-Glucosyl-2-hydroxycinnamate + H2O <=> cis-2-Hydroxycinnamate + D-Glucose (R04998, EC 3.2.1.21). Catalysed by beta-glucosidase: LACPI_0152, LACPI_0678.
